A KEGG organism pathway
Organism: Exiguobacterium antarcticum (Prokaryotes > Bacteria > Bacilli > Exiguobacterium)
Derived from the reference map by orthology, which does not show that the pathway is active here.

[Reactions]
Pyruvate => (S)-2-Acetolactate. (S)-2-Acetolactate + CO2 <=> 2 Pyruvate (R00226, EC 2.2.1.6). Catalysed by acetolactate synthase I/II/III large subunit: Eab7_0247, alsS (Eab7_2107).
(S)-2-Acetolactate => (R)-Acetoin. (S)-2-Acetolactate <=> (R)-Acetoin + CO2 (R02948, EC 4.1.1.5). Catalysed by acetolactate decarboxylase: Eab7_2108.
Itaconate <=> Itaconyl-CoA. ATP + Itaconate + CoA <=> ADP + Orthophosphate + Itaconyl-CoA (R02404, EC 6.2.1.5). Catalysed by succinyl-CoA synthetase alpha subunit: sucD (Eab7_1741); succinyl-CoA synthetase beta subunit: sucC (Eab7_1742).

Name of this pathway: C5-Branched dibasic acid metabolism - Exiguobacterium antarcticum
KEGG pathway ean00660
Class: Metabolism > Carbohydrate metabolism
